Arginine biosynthesis - Neorhizobium galegae bv. officinalis bv. officinalis HAMBI 1141
KEGG pathway ngl00220
Organism: Neorhizobium galegae bv. officinalis bv. officinalis HAMBI 1141 (Prokaryotes > Bacteria > Alphaproteobacteria > Neorhizobium)
Genes are placed on KEGG's reference pathway by orthology. The organism may not use every step.
Class: Metabolism > Amino acid metabolism

Ornithine biosynthesis, glutamate => ornithine (module M00028, complete in this genome)
Step 1: L-Glutamate => N-Acetyl-L-glutamate. Acetyl-CoA + L-Glutamate <=> CoA + N-Acetyl-L-glutamate (R00259, EC 2.3.1.1). Catalysed by glutamate N-acetyltransferase / amino-acid N-acetyltransferase: argJ (RG1141_CH04280).
Step 2: N-Acetyl-L-glutamate => N-Acetyl-L-glutamate 5-phosphate. ATP + N-Acetyl-L-glutamate <=> ADP + N-Acetyl-L-glutamate 5-phosphate (R02649, EC 2.7.2.8). Catalysed by acetylglutamate kinase: RG1141_CH00690.
Step 3: N-Acetyl-L-glutamate 5-phosphate => N-Acetyl-L-glutamate 5-semialdehyde. N-Acetyl-L-glutamate 5-semialdehyde + Orthophosphate + NADP+ <=> N-Acetyl-L-glutamate 5-phosphate + NADPH + H+ (R03443, EC 1.2.1.38). Catalysed by N-acetyl-gamma-glutamyl-phosphate reductase: forM (RG1141_CH11290).
Step 4: N-Acetyl-L-glutamate 5-semialdehyde => N-Acetylornithine. N-Acetylornithine + 2-Oxoglutarate <=> N-Acetyl-L-glutamate 5-semialdehyde + L-Glutamate (R02283, EC 2.6.1.11). Catalysed by acetylornithine/N-succinyldiaminopimelate aminotransferase: RG1141_CH01230.
Step 5: N-Acetylornithine => L-Ornithine. N-Acetylornithine + H2O <=> Acetate + L-Ornithine (R00669, EC 3.5.1.16). Catalysed by acetylornithine deacetylase: argE (RG1141_CH38340), RG1141_PA04510, RG1141_PA08040, argE (RG1141_PA09470). Alternatively: N-Acetylornithine + L-Glutamate <=> L-Ornithine + N-Acetyl-L-glutamate (R02282, EC 2.3.1.35). Catalysed by glutamate N-acetyltransferase / amino-acid N-acetyltransferase: argJ.

Arginine biosynthesis, ornithine => arginine (module M00844, complete in this genome)
Step 1: Carbamoyl phosphate + L-Ornithine => L-Citrulline. Carbamoyl phosphate + L-Ornithine <=> Orthophosphate + L-Citrulline (R01398, EC 2.1.3.3). Catalysed by ornithine carbamoyltransferase: RG1141_CH01240.
Step 2: L-Citrulline + L-Aspartate => N-(L-Arginino)succinate. ATP + L-Citrulline + L-Aspartate <=> AMP + Diphosphate + N-(L-Arginino)succinate (R01954, EC 6.3.4.5). Catalysed by argininosuccinate synthase: RG1141_CH36440.
Step 3: N-(L-Arginino)succinate => L-Arginine + Fumarate. N-(L-Arginino)succinate <=> Fumarate + L-Arginine (R01086, EC 4.3.2.1). Catalysed by argininosuccinate lyase: RG1141_CH35260, RG1141_CH41900.

Further reactions
  N-Acetyl-L-citrulline => L-Citrulline. N-Acetyl-L-citrulline + H2O <=> Acetate + L-Citrulline (R09107, EC 3.5.1.16). Catalysed by acetylornithine deacetylase: argE, RG1141_PA04510, RG1141_PA08040.
  Ammonia => L-Glutamine. ATP + L-Glutamate + Ammonia <=> ADP + Orthophosphate + L-Glutamine (R00253, EC 6.3.1.2). Catalysed by glutamine synthetase: RG1141_CH17630, RG1141_CH09090, RG1141_CH21380, RG1141_CH02900, RG1141_CH27070.
  L-Arginine => L-Ornithine + Urea. L-Arginine + H2O <=> L-Ornithine + Urea (R00551, EC 3.5.3.1). Catalysed by arginase: RG1141_PA09870.
  L-Glutamate <=> Ammonia. L-Glutamate + NAD+ + H2O <=> 2-Oxoglutarate + Ammonia + NADH + H+ (R00243, EC 1.4.1.2). Catalysed by glutamate dehydrogenase: RG1141_CH39620.
  L-Glutamine => Ammonia. L-Glutamine + H2O <=> L-Glutamate + Ammonia (R00256, EC 3.5.1.2). Catalysed by glutaminase: RG1141_CH41700; phosphoribosylformylglycinamidine synthase subunit PurQ / glutaminase: RG1141_CH16980.
  Urea-1-carboxylate => CO2. Urea-1-carboxylate + H2O <=> 2 CO2 + 2 Ammonia (R00005, EC 3.5.1.54). Catalysed by allophanate hydrolase: RG1141_CH21730.
  Urea => Ammonia + HCO3-. Urea + 2 H2O <=> HCO3- + 2 Ammonia (R13420, EC 3.5.1.5). Catalysed by urease subunit alpha: RG1141_CH27260; urease subunit beta: betA (RG1141_CH27300); urease subunit gamma: RG1141_CH27320.
  2-Oxoglutarate => L-Glutamate. L-Aspartate + 2-Oxoglutarate <=> Oxaloacetate + L-Glutamate (R00355, EC 2.6.1.1). Catalysed by aspartate aminotransferase: RG1141_CH24870, RG1141_PA03330, RG1141_CH33320.

Modules complete in this genome
  Ornithine biosynthesis, glutamate => ornithine (M00028)
  Arginine biosynthesis, ornithine => arginine (M00844)
